L-leucine biosynthesis in Leptospira bandrabouensis

Class: Amino-acid biosynthesis. Proteins placed by automatic annotation (unreviewed entries).

Sub-pathway: L-leucine from 3-methyl-2-oxobutanoate
Step 1 of 4: 2-isopropylmalate synthase (EC 2.3.3.13). Genes: leuA (EHR08_13660, A0A6H3NM18)
  3-methyl-2-oxobutanoate + acetyl-CoA + H2O = (2S)-2-isopropylmalate + CoA + H(+) [RHEA:21524]
Step 2 of 4: 3-isopropylmalate dehydratase (EC 4.2.1.33). Genes: leuC (EHR08_14745, A0A6H3NLW8), leuC (EHR08_10345, A0A6H3NPF4), leuD (EHR08_14740, A0A6H3NPP5), leuD (EHR08_10350, A0A6H3NRJ0)
  (2R,3S)-3-isopropylmalate = (2S)-2-isopropylmalate [RHEA:32287]
Step 3 of 4: 3-isopropylmalate dehydrogenase (EC 1.1.1.85). Genes: leuB (EHR08_09905, A0A6H3NZ70)
  (2R,3S)-3-isopropylmalate + NAD(+) = 4-methyl-2-oxopentanoate + CO2 + NADH [RHEA:32271]
Step 4 of 4: branched-chain-amino-acid transaminase (EC 2.6.1.42). Genes: ilvE (EHR08_04340, A0A6H3NRL9)
  L-isoleucine + 2-oxoglutarate = (S)-3-methyl-2-oxopentanoate + L-glutamate [RHEA:24801]
  L-valine + 2-oxoglutarate = 3-methyl-2-oxobutanoate + L-glutamate [RHEA:24813]
  L-leucine + 2-oxoglutarate = 4-methyl-2-oxopentanoate + L-glutamate [RHEA:18321]
